Alanine, aspartate and glutamate metabolism - Pajaroellobacter abortibovis
KEGG pathway pabo00250
Organism: Pajaroellobacter abortibovis (Prokaryotes > Bacteria > Myxococcota > Pajaroellobacter)
Derived from the reference map by orthology, which does not show that the pathway is active here.
Class: Metabolism > Amino acid metabolism

Reactions:
- 4-Aminobutanoate <=> Succinate semialdehyde. 4-Aminobutanoate + 2-Oxoglutarate <=> Succinate semialdehyde + L-Glutamate (R01648, EC 2.6.1.19). Catalysed by 4-aminobutyrate aminotransferase / (S)-3-amino-2-methylpropionate transaminase / 5-aminovalerate transaminase: BCY86_07160.
- L-Glutamate <=> Ammonia + 2-Oxoglutarate. L-Glutamate + NADP+ + H2O <=> 2-Oxoglutarate + Ammonia + NADPH + H+ (R00248, EC 1.4.1.4). Catalysed by glutamate dehydrogenase (NADP+): BCY86_07055.
- L-Glutamate => L-Glutamine. ATP + L-Glutamate + Ammonia <=> ADP + Orthophosphate + L-Glutamine (R00253, EC 6.3.1.2). Catalysed by glutamine synthetase: BCY86_01015.
- L-Glutamine => Ammonia + L-Glutamate. L-Glutamine + H2O <=> L-Glutamate + Ammonia (R00256, EC 3.5.1.2, 6.3.5.5). Catalysed by carbamoyl-phosphate synthase large subunit: BCY86_06675; carbamoyl-phosphate synthase small subunit: BCY86_05375; phosphoribosylformylglycinamidine synthase subunit PurQ / glutaminase: BCY86_07175.
- L-Glutamine => Carbamoyl phosphate. 2 ATP + L-Glutamine + HCO3- + H2O <=> 2 ADP + Orthophosphate + L-Glutamate + Carbamoyl phosphate (R00575, EC 6.3.5.5). Catalysed by carbamoyl-phosphate synthase large subunit: BCY86_06675; carbamoyl-phosphate synthase small subunit: BCY86_05375.
- L-Glutamine => D-Glucosamine 6-phosphate. L-Glutamine + D-Fructose 6-phosphate <=> L-Glutamate + D-Glucosamine 6-phosphate (R00768, EC 2.6.1.16). Catalysed by glutamine---fructose-6-phosphate transaminase (isomerizing): BCY86_08005.
- L-Glutamine => 5-Phosphoribosylamine. 5-Phosphoribosylamine + Diphosphate + L-Glutamate <=> L-Glutamine + 5-Phospho-alpha-D-ribose 1-diphosphate + H2O (R01072, EC 2.4.2.14). Catalysed by amidophosphoribosyltransferase: BCY86_05940.
- L-Aspartate <=> Oxaloacetate. L-Aspartate + 2-Oxoglutarate <=> Oxaloacetate + L-Glutamate (R00355, EC 2.6.1.1). Catalysed by aspartate aminotransferase: BCY86_02455.
- L-Aspartate => Oxaloacetate. L-Aspartate + H2O + Oxygen <=> Oxaloacetate + Ammonia + Hydrogen peroxide (R00357, EC 1.4.3.16). Catalysed by L-aspartate oxidase: BCY86_02210.
- L-Aspartate <=> L-Asparagine. ATP + L-Aspartate + L-Glutamine + H2O <=> AMP + Diphosphate + L-Asparagine + L-Glutamate (R00578, EC 6.3.5.4). Catalysed by asparagine synthase (glutamine-hydrolysing): BCY86_02095, BCY86_08765.
- L-Aspartate => N6-(1,2-Dicarboxyethyl)-AMP. GTP + IMP + L-Aspartate <=> GDP + Orthophosphate + N6-(1,2-Dicarboxyethyl)-AMP (R01135, EC 6.3.4.4). Catalysed by adenylosuccinate synthase: BCY86_05225.
- N6-(1,2-Dicarboxyethyl)-AMP => Fumarate. N6-(1,2-Dicarboxyethyl)-AMP <=> Fumarate + AMP (R01083, EC 4.3.2.2). Catalysed by adenylosuccinate lyase: BCY86_08740.
- L-Aspartate => N-Carbamoyl-L-aspartate. Carbamoyl phosphate + L-Aspartate <=> Orthophosphate + N-Carbamoyl-L-aspartate (R01397, EC 2.1.3.2). Catalysed by aspartate carbamoyltransferase catalytic subunit: BCY86_04520.
